Organism: Rattus norvegicus (translated from human by orthology)
Evidence: text mining, prediction, high-throughput screens or automatic expansion of pathway diagrams; not curated as such by hand

Text-mined or predicted regulation:
1. Transcription factors without a cited paper, each regulates transcription of [this gene product]: Egr1, Tfap2c [PAZAR, DoRothEA confidence D]; Nfkb1 [RegNetwork, TRED, DoRothEA confidence D]

Target: Dnase1l2
Identifier: A0A8I5ZT23